Organism: Piscibacillus halophilus. Proteins placed by automatic annotation (unreviewed entries).

Member: UDP-N-acetylglucosamine diphosphorylase (EC 2.7.7.23); glucosamine-1-phosphate N-acetyltransferase (EC 2.3.1.157). Genes: glmU (SAMN05216362_15416, A0A1H9M0S0)
  N-acetyl-alpha-D-glucosamine 1-phosphate + UTP + H(+) = UDP-N-acetyl-alpha-D-glucosamine + diphosphate [RHEA:13509]
  alpha-D-glucosamine 1-phosphate + acetyl-CoA = N-acetyl-alpha-D-glucosamine 1-phosphate + CoA + H(+) [RHEA:13725]

Pathway: LPS lipid A biosynthesis (bacterial outer membrane biogenesis) in Piscibacillus halophilus.
